A KEGG organism pathway
Organism: Niallia circulans (Prokaryotes > Bacteria > Bacilli > Niallia)
Genes are placed on KEGG's reference pathway by orthology. The organism may not use every step.

[Reaction sequence 1]
(1) alpha-D-Glucose => alpha-D-Glucose 6-phosphate. ATP + alpha-D-Glucose <=> ADP + alpha-D-Glucose 6-phosphate (R01786, EC 2.7.1.2). Catalysed by glucokinase: C2I06_15745, C2I06_09715.
(2) alpha-D-Glucose 6-phosphate <=> D-Fructose 6-phosphate (R13199, EC 5.3.1.9). Catalysed by glucose-6-phosphate isomerase: C2I06_12310.
(3) D-Fructose 6-phosphate => D-Fructose 1,6-bisphosphate. ATP + D-Fructose 6-phosphate <=> ADP + D-Fructose 1,6-bisphosphate (R00756, EC 2.7.1.11). Catalysed by 6-phosphofructokinase 1: C2I06_13650, C2I06_13700, pfkA (C2I06_11530).
(4) D-Fructose 1,6-bisphosphate <=> Glycerone phosphate + D-Glyceraldehyde 3-phosphate (R01068, EC 4.1.2.13). Catalysed by fructose-bisphosphate aldolase, class I: C2I06_01545; fructose-bisphosphate aldolase, class II: fba (C2I06_16900), C2I06_14510, C2I06_14515, C2I06_14940.
(5) Glycerone phosphate <=> D-Glyceraldehyde 3-phosphate. D-Glyceraldehyde 3-phosphate <=> Glycerone phosphate (R01015, EC 5.3.1.1). Catalysed by triosephosphate isomerase (TIM): C2I06_13340.
(6) D-Glyceraldehyde 3-phosphate <=> 3-Phospho-D-glyceroyl phosphate. D-Glyceraldehyde 3-phosphate + Orthophosphate + NAD+ <=> 3-Phospho-D-glyceroyl phosphate + NADH + H+ (R01061, EC 1.2.1.12, 1.2.1.59). Catalysed by glyceraldehyde 3-phosphate dehydrogenase (phosphorylating): gap (C2I06_13350), gap (C2I06_15245); glyceraldehyde-3-phosphate dehydrogenase (NAD(P)+) (phosphorylating): C2I06_06510. Alternatively: D-Glyceraldehyde 3-phosphate + Orthophosphate + NADP+ <=> 3-Phospho-D-glyceroyl phosphate + NADPH + H+ (R01063, EC 1.2.1.59). Catalysed by glyceraldehyde-3-phosphate dehydrogenase (NAD(P)+) (phosphorylating): C2I06_06510.
(7) 3-Phospho-D-glyceroyl phosphate <=> 3-Phospho-D-glycerate. ATP + 3-Phospho-D-glycerate <=> ADP + 3-Phospho-D-glyceroyl phosphate (R01512, EC 2.7.2.3). Catalysed by phosphoglycerate kinase: pgk (C2I06_13345).
(8) 3-Phospho-D-glycerate <=> 2-Phospho-D-glycerate. 2-Phospho-D-glycerate <=> 3-Phospho-D-glycerate (R01518, EC 5.4.2.11, 5.4.2.12). Catalysed by 2,3-bisphosphoglycerate-dependent phosphoglycerate mutase: C2I06_05505, C2I06_03825, C2I06_07245, C2I06_07375; 2,3-bisphosphoglycerate-independent phosphoglycerate mutase: C2I06_13335.
(9) 2-Phospho-D-glycerate <=> Phosphoenolpyruvate. 2-Phospho-D-glycerate <=> Phosphoenolpyruvate + H2O (R00658, EC 4.2.1.11). Catalysed by enolase 1/2/3: C2I06_13330.
(10) Phosphoenolpyruvate => Pyruvate. ATP + Pyruvate <=> ADP + Phosphoenolpyruvate (R00200, EC 2.7.1.40). Catalysed by pyruvate kinase: pyk (C2I06_11525).

[Reaction sequence 2]
(1) Pyruvate + Thiamin diphosphate => 2-(alpha-Hydroxyethyl)thiamine diphosphate. Pyruvate + Thiamin diphosphate <=> 2-(alpha-Hydroxyethyl)thiamine diphosphate + CO2 (R00014, EC 1.2.4.1). Catalysed by pyruvate dehydrogenase E1 component subunit alpha: pdhA (C2I06_02715); pyruvate dehydrogenase E1 component subunit beta: C2I06_02720.
(2) 2-(alpha-Hydroxyethyl)thiamine diphosphate + Enzyme N6-(lipoyl)lysine <=> [Dihydrolipoyllysine-residue acetyltransferase] S-acetyldihydrolipoyllysine + Thiamin diphosphate (R03270, EC 1.2.4.1). Catalysed by pyruvate dehydrogenase E1 component subunit alpha: pdhA; pyruvate dehydrogenase E1 component subunit beta: C2I06_02720.
(3) [Dihydrolipoyllysine-residue acetyltransferase] S-acetyldihydrolipoyllysine <=> Acetyl-CoA + Enzyme N6-(dihydrolipoyl)lysine. Acetyl-CoA + Enzyme N6-(dihydrolipoyl)lysine <=> CoA + [Dihydrolipoyllysine-residue acetyltransferase] S-acetyldihydrolipoyllysine (R02569, EC 2.3.1.12). Catalysed by pyruvate dehydrogenase E2 component (dihydrolipoyllysine-residue acetyltransferase): C2I06_04930, C2I06_02725.
- Alternative to steps 1-3: Pyruvate => Acetyl-CoA. Pyruvate + CoA + NAD+ <=> Acetyl-CoA + CO2 + NADH + H+ (R00209, EC 1.2.1.104). Catalysed by pyruvate dehydrogenase E1 component subunit alpha: pdhA; pyruvate dehydrogenase E1 component subunit beta: C2I06_02720; dihydrolipoyl dehydrogenase: lpdA (C2I06_04935), lpdA (C2I06_09015), lpdA (C2I06_02730); pyruvate dehydrogenase E2 component (dihydrolipoyllysine-residue acetyltransferase): C2I06_04930, C2I06_02725.
(4) Enzyme N6-(dihydrolipoyl)lysine <=> Enzyme N6-(lipoyl)lysine. Enzyme N6-(dihydrolipoyl)lysine + NAD+ <=> Enzyme N6-(lipoyl)lysine + NADH + H+ (R07618, EC 1.8.1.4). Catalysed by dihydrolipoyl dehydrogenase: lpdA.

[Further reactions]
- D-Fructose 1,6-bisphosphate => D-Fructose 6-phosphate. D-Fructose 1,6-bisphosphate + H2O <=> D-Fructose 6-phosphate + Orthophosphate (R00762, EC 3.1.3.11). Catalysed by fructose-1,6-bisphosphatase III: C2I06_10440.
- alpha-D-Glucose <=> beta-D-Glucose (R01602, EC 5.1.3.3). Catalysed by aldose 1-epimerase: C2I06_02110.
- beta-D-Glucose => beta-D-Glucose 6-phosphate. ATP + beta-D-Glucose <=> ADP + beta-D-Glucose 6-phosphate (R01600, EC 2.7.1.2). Catalysed by glucokinase: C2I06_15745, C2I06_09715.
- alpha-D-Glucose 6-phosphate <=> beta-D-Glucose 6-phosphate (R02739, EC 5.3.1.9). Catalysed by glucose-6-phosphate isomerase: C2I06_12310.
- alpha-D-Glucose 6-phosphate <=> beta-D-Fructose 6-phosphate (R02740, EC 5.3.1.9). Catalysed by glucose-6-phosphate isomerase: C2I06_12310.
- Pyruvate <=> Phosphoenolpyruvate. ATP + Pyruvate + Orthophosphate <=> AMP + Phosphoenolpyruvate + Diphosphate (R00206, EC 2.7.9.1). Catalysed by pyruvate, orthophosphate dikinase: ppdK (C2I06_21610).
- Acetate => Acetyl-CoA. ATP + Acetate + CoA <=> AMP + Diphosphate + Acetyl-CoA (R00235, EC 6.2.1.1). Catalysed by acetyl-CoA synthetase: C2I06_17765, C2I06_11665.
- Acetaldehyde <=> Acetate. Acetaldehyde + NAD+ + H2O <=> Acetate + NADH + H+ (R00710, EC 1.2.1.3). Catalysed by aldehyde dehydrogenase (NAD+): C2I06_15310, C2I06_02080, C2I06_13085.
- (S)-Lactate <=> Pyruvate. (S)-Lactate + NAD+ <=> Pyruvate + NADH + H+ (R00703, EC 1.1.1.27). Catalysed by L-lactate dehydrogenase: C2I06_17495, C2I06_06400.
- Ethanol <=> Acetaldehyde. Ethanol + NAD+ <=> Acetaldehyde + NADH + H+ (R00754, EC 1.1.1.1). Catalysed by S-(hydroxymethyl)glutathione dehydrogenase / alcohol dehydrogenase: C2I06_23985, C2I06_05625; acetaldehyde dehydrogenase / alcohol dehydrogenase: C2I06_13525.
- D-Glucose 1-phosphate <=> alpha-D-Glucose 6-phosphate (R00959, EC 5.4.2.2). Catalysed by phosphoglucomutase: C2I06_14175.
- D-Glucose => alpha-D-Glucose 6-phosphate. Protein N(pi)-phospho-L-histidine + D-Glucose <=> Protein histidine + alpha-D-Glucose 6-phosphate (R02738, EC 2.7.1.199). Catalysed by sugar PTS system EIIA component: C2I06_01055, C2I06_18455, C2I06_16295, C2I06_19625; maltose/glucose PTS system EIICB component: C2I06_16285, C2I06_20425; glucose PTS system EIICBA or EIICB component: C2I06_21625.
- Salicin => Salicin 6-phosphate. Protein N(pi)-phospho-L-histidine + Salicin <=> Protein histidine + Salicin 6-phosphate (R04394, EC 2.7.1.-). Catalysed by sugar PTS system EIIA component: C2I06_01055, C2I06_18455, C2I06_16295, C2I06_19625.
- Salicin 6-phosphate => beta-D-Glucose 6-phosphate. Salicin 6-phosphate + H2O <=> Salicyl alcohol + beta-D-Glucose 6-phosphate (R05134, EC 3.2.1.86). Catalysed by 6-phospho-beta-glucosidase: C2I06_17205, C2I06_17250; 6-phospho-beta-glucosidase: C2I06_17950, C2I06_09170, C2I06_16425, C2I06_21560, C2I06_23735, C2I06_24100, C2I06_18450, C2I06_01460, C2I06_14475, C2I06_23415, C2I06_23665, C2I06_17310.
- Arbutin => Arbutin 6-phosphate. Protein N(pi)-phospho-L-histidine + Arbutin <=> Protein histidine + Arbutin 6-phosphate (R05132, EC 2.7.1.-). Catalysed by sugar PTS system EIIA component: C2I06_01055, C2I06_18455, C2I06_16295, C2I06_19625.
- Arbutin 6-phosphate => beta-D-Glucose 6-phosphate. Arbutin 6-phosphate + H2O <=> Hydroquinone + beta-D-Glucose 6-phosphate (R05133, EC 3.2.1.86). Catalysed by 6-phospho-beta-glucosidase: C2I06_17205, C2I06_17250; 6-phospho-beta-glucosidase: C2I06_17950, C2I06_09170, C2I06_16425, C2I06_21560, C2I06_23735, C2I06_24100, C2I06_18450, C2I06_01460, C2I06_14475, C2I06_23415, C2I06_23665, C2I06_17310.

[Compounds on the reference map, across all species]
Pyruvate; Acetyl-CoA; D-Glucose; Acetate; Oxaloacetate; Thiamin diphosphate; Phosphoenolpyruvate; Acetaldehyde; D-Fructose 6-phosphate; D-Glucose 1-phosphate; Glycerone phosphate; D-Glyceraldehyde 3-phosphate; (S)-Lactate; 3-Phospho-D-glycerate; beta-D-Glucose; 3-Phospho-D-glyceroyl phosphate; alpha-D-Glucose; D-Fructose 1,6-bisphosphate; Ethanol; 2-Phospho-D-glycerate; alpha-D-Glucose 6-phosphate; 2,3-Bisphospho-D-glycerate; beta-D-Glucose 6-phosphate; Salicin; 2-(alpha-Hydroxyethyl)thiamine diphosphate; Arbutin; Arbutin 6-phosphate; Salicin 6-phosphate; Enzyme N6-(lipoyl)lysine; Enzyme N6-(dihydrolipoyl)lysine; [Dihydrolipoyllysine-residue acetyltransferase] S-acetyldihydrolipoyllysine

The pathway described above: Glycolysis / Gluconeogenesis - Niallia circulans
KEGG pathway bcir00010
Class: Metabolism > Carbohydrate metabolism

Glycolysis is the process of converting glucose into pyruvate and generating small amounts of ATP (energy) and NADH (reducing power). It is a central pathway that produces important precursor metabolites: six-carbon compounds of glucose-6P and fructose-6P and three-carbon compounds of glycerone-P, glyceraldehyde-3P, glycerate-3P, phosphoenolpyruvate, and pyruvate. Acetyl-CoA, another important precursor metabolite, is produced by oxidative decarboxylation of pyruvate. When the enzyme genes of this pathway are examined in completely sequenced genomes, the reaction steps of three-carbon compounds from glycerone-P to pyruvate form a conserved core module, which is found in almost all organisms and which sometimes contains operon structures in bacterial genomes. Gluconeogenesis is a synthesis pathway of glucose from noncarbohydrate precursors. It is essentially a reversal of glycolysis with minor variations of alternative paths.

[Modules complete in this genome]
- Glycolysis, core module involving three-carbon compounds (M00002)
- Glycolysis (Embden-Meyerhof pathway), glucose => pyruvate (M00001)
- Pyruvate oxidation, pyruvate => acetyl-CoA (M00307)

[Related pathways]
- Citrate cycle (TCA cycle); Pentose phosphate pathway; Starch and sucrose metabolism; Pyruvate metabolism; Propanoate metabolism; Carbon fixation by Calvin cycle
